Glycogen biosynthesis in Paracoccus denitrificans PD1222

Class: Glycan biosynthesis. Proteins placed by automatic annotation (unreviewed entries).

Member: glucose-1-phosphate adenylyltransferase (EC 2.7.7.27). Genes: glgC (Pden_4427, A1BAE7)
  alpha-D-glucose 1-phosphate + ATP + H(+) = ADP-alpha-D-glucose + diphosphate [RHEA:12120]
Other members. Genes: glgB (Pden_4428, A1BAE8)
